Organism: Neurospora crassa OR74A. Proteins placed by automatic annotation (unreviewed entries).

Sub-pathway: CTP from cytidine
Step 1 of 3: uridine/cytidine kinase (EC 2.7.1.48). Genes: NCU05224 (Q7S8I3)
  cytidine + ATP = CMP + ADP + H(+) [RHEA:24674]
  uridine + ATP = UMP + ADP + H(+) [RHEA:16825]

Pathway: CTP biosynthesis via salvage pathway (pyrimidine metabolism) in Neurospora crassa OR74A.
